Organism: Bos taurus
EC: 1.2.1.-; 1.2.1.36

Function:
Can convert/oxidize retinaldehyde to retinoic acid. Binds free retinal and cellular retinol-binding protein-bound retinal. May have a broader specificity and oxidize other aldehydes in vivo.

Reactions catalysed:
10-Formyltetrahydrofolate + NADP + Water => Tetrahydrofolic acid + Carbon dioxide + NADPH

Enzyme or complex: Cytosolic 10-formyltetrahydrofolate dehydrogenase (Retinal dehydrogenase 1, ALDH1A1, UniProt Q3MHL5)